A KEGG organism pathway
Organism: Kosmotoga olearia (Prokaryotes > Bacteria > Thermotogota > Kosmotoga)
Projected from a reference pathway through KEGG orthologs, so not all of it need apply to this organism.

[Reaction sequence 1 (genes listed for only part of it)]
Step 1: D-Ribulose 5-phosphate + Formaldehyde => D-arabino-Hex-3-ulose 6-phosphate. Reaction R05338. No gene is listed for this step.
Step 2: D-arabino-Hex-3-ulose 6-phosphate => D-Fructose 6-phosphate. Reaction R05339. No gene is listed for this step.
Step 3: D-Fructose 6-phosphate => D-Fructose 1,6-bisphosphate. ATP + D-Fructose 6-phosphate <=> ADP + D-Fructose 1,6-bisphosphate (R00756, EC 2.7.1.11). Catalysed by 6-phosphofructokinase 1: Kole_1624; 6-phosphofructokinase 2: Kole_0851; ATP-dependent phosphofructokinase / diphosphate-dependent phosphofructokinase: Kole_1014, Kole_1696.
Step 4: D-Fructose 1,6-bisphosphate <=> D-Glyceraldehyde 3-phosphate. D-Fructose 1,6-bisphosphate <=> Glycerone phosphate + D-Glyceraldehyde 3-phosphate (R01068, EC 4.1.2.13). Catalysed by fructose-bisphosphate aldolase, class II: Kole_1652.

[Further reactions]
  Glycine => L-Serine. 5,10-Methylenetetrahydrofolate + Glycine + H2O <=> Tetrahydrofolate + L-Serine (R00945, EC 2.1.2.1). Catalysed by glycine hydroxymethyltransferase: Kole_1456.
  D-Glycerate => 2-Phospho-D-glycerate. D-Glycerate + ATP <=> 2-Phospho-D-glycerate + ADP (R08572, EC 2.7.1.165). Catalysed by glycerate 2-kinase: Kole_1768.
  2-Phospho-D-glycerate <=> Phosphoenolpyruvate. 2-Phospho-D-glycerate <=> Phosphoenolpyruvate + H2O (R00658, EC 4.2.1.11). Catalysed by enolase 1/2/3: Kole_1705.
  Acetate <=> Acetyl phosphate. ATP + Acetate <=> ADP + Acetyl phosphate (R00315, EC 2.7.2.1). Catalysed by acetate kinase: Kole_1651.
  Coenzyme F420-0 => Coenzyme F420-1. Coenzyme F420-0 + GTP + L-Glutamate <=> Coenzyme F420-1 + GDP + Orthophosphate (R09399, EC 6.3.2.31). Catalysed by coenzyme F420-0:L-glutamate ligase / coenzyme F420-1:gamma-L-glutamate ligase: Kole_0919.
  Coenzyme F420-1 => Coenzyme F420. Coenzyme F420-1 + GTP + L-Glutamate <=> Coenzyme F420 + GDP + Orthophosphate (R09400, EC 6.3.2.34). Catalysed by coenzyme F420-0:L-glutamate ligase / coenzyme F420-1:gamma-L-glutamate ligase: Kole_0919.
  (2R)-O-Phospho-3-sulfolactate => (2R)-3-Sulfolactate. (2R)-O-Phospho-3-sulfolactate + H2O <=> (2R)-3-Sulfolactate + Orthophosphate (R05789, EC 3.1.3.71). Catalysed by 2-phosphosulfolactate phosphatase: Kole_1930.
  D-Fructose 1,6-bisphosphate => D-Fructose 6-phosphate. D-Fructose 1,6-bisphosphate + H2O <=> D-Fructose 6-phosphate + Orthophosphate (R00762, EC 3.1.3.11). Catalysed by fructose-1,6-bisphosphatase II: Kole_0646.
  O-Phospho-L-serine => L-Serine. O-Phospho-L-serine + H2O <=> L-Serine + Orthophosphate (R00582, EC 3.1.3.3). Catalysed by phosphoserine phosphatase: Kole_1931.
  L-Serine => 5,10-Methylenetetrahydromethanopterin. L-Serine + 5,6,7,8-Tetrahydromethanopterin <=> 5,10-Methylenetetrahydromethanopterin + Glycine + H2O (R09099, EC 2.1.2.1). Catalysed by glycine hydroxymethyltransferase: Kole_1456.
  2-Phospho-D-glycerate <=> 3-Phospho-D-glycerate (R01518, EC 5.4.2.11, 5.4.2.12). Catalysed by 2,3-bisphosphoglycerate-dependent phosphoglycerate mutase: Kole_0519; 2,3-bisphosphoglycerate-independent phosphoglycerate mutase: Kole_1526.
  Acetyl-CoA => Pyruvate. 2 Reduced ferredoxin + Acetyl-CoA + CO2 + 2 H+ <=> 2 Oxidized ferredoxin + Pyruvate + CoA (R01196, EC 1.2.7.1). Catalysed by pyruvate ferredoxin oxidoreductase alpha subunit: Kole_0381; pyruvate ferredoxin oxidoreductase beta subunit: Kole_0382; pyruvate ferredoxin oxidoreductase delta subunit: Kole_0380; pyruvate ferredoxin oxidoreductase gamma subunit: Kole_0379.

The pathway described above: Methane metabolism - Kosmotoga olearia
KEGG pathway kol00680
Class: Metabolism > Energy metabolism
